MapMan bin: Lipid metabolism > phytosterol biosynthesis > plant sterol pathway > sterol delta8-delta7 isomerase
Species: Oryza brachyantha
Database: MapMan bin assignment (PLAZA 5.0)
Identifier: 5.5.1.4
Parent bin: Lipid metabolism > phytosterol biosynthesis > plant sterol pathway

Genes assigned to this bin (2):
- LOC102721565 (probable 3-beta-hydroxysteroid-Delta(8),Delta(7)-isomerase)
- OB11G21170
